Carbohydrate-active enzymes of one genome, by CAZy family (locus or protein name [GenBank protein]).
Glycoside Hydrolases (GH) in 36 proteins; GlycosylTransferases (GT) in 50 proteins; Polysaccharide Lyases (PL) in 2 proteins; Carbohydrate Esterases (CE) in 4 proteins; Auxiliary Activitys (AA) in 1 proteins; Carbohydrate-Binding Modules (CBM) in 8 proteins

GH3
  HU754_007970 (BglX) [QXI13341.1]
  HU754_020595 (NagZ) [QXI10203.1]
GH13
  HU754_024205 (TreC) [QXI10872.1]
  HU754_015950 (TreS) [QXI09346.1]
  HU754_015890 [QXI09334.1]
  HU754_015955 [QXI09347.1]
GH15
  HU754_010795 [QXI13873.1]
GH17
  HU754_009575 [QXI13645.1]
GH17+GT2
  HU754_006980 [QXI13151.1]
GH18
  HU754_011670 [QXI14040.1]
GH19
  HU754_007365 [QXI13224.1]
GH23
  HU754_006500 (MltF) [QXI13061.1]
  HU754_020660 [QXI10216.1]
  HU754_021340 [QXI10341.1]
  HU754_019125 [QXI09934.1]
GH23+CBM50+CBM50
  HU754_012655 [QXI14226.1]
GH31
  HU754_026185 [QXI14762.1]
GH32
  HU754_015265 [QXI09213.1]
GH33
  HU754_016395 [QXI09428.1]
GH50
  HU754_007650 [QXI13278.1]
GH73
  HU754_009080 (FlgJ) [QXI13549.1]
GH77
  HU754_015885 (MalQ) [QXI09333.1]
GH102
  HU754_028160 [QXI11612.1]
GH103
  HU754_026505 [QXI11295.1]
  HU754_026540 (MltB) [QXI11301.1]
GH186
  HU754_002975 [QXI12395.1]
  HU754_006710 [QXI13101.1]
GHnc
  HU754_013760 [QXI14431.1]
  HU754_020465 [QXI10178.1]
  HU754_014830 [QXI09135.1]
  HU754_021930 (MltG) [QXI10453.1]
  HU754_026535 [QXI11300.1]
GT2
  HU754_015920 [QXI09340.1]
  HU754_018910 [QXI09893.1]
  HU754_015365 (ArnC) [QXI09232.1]
  HU754_006265 (Alg8) [QXI13014.1]
  HU754_003280 [QXI12454.1]
  HU754_001905 (PgaC) [QXI12197.1]
  HU754_003480 [QXI12493.1]
  HU754_021465 [QXI10365.1]
  HU754_018905 [QXI09892.1]
  HU754_008400 [QXI13422.1]
  HU754_021505 [QXI14728.1]
  HU754_021510 [QXI10372.1]
  HU754_009135 [QXI13560.1]
  HU754_002980 (MdoH) [QXI12396.1]
GT2+GT2+GT4
  HU754_009095 [QXI13552.1]
GT2+GTnc
  HU754_008390 [QXI13420.1]
GT4
  HU754_000905 [QXI12009.1]
  HU754_000875 [QXI12003.1]
  HU754_008230 [QXI13389.1]
  HU754_005885 [QXI12940.1]
  HU754_023385 [QXI10713.1]
  HU754_000870 [QXI12002.1]
  HU754_000910 [QXI12010.1]
  HU754_003445 [QXI12486.1]
  HU754_018895 [QXI09890.1]
  HU754_020450 [QXI10175.1]
  HU754_000915 [QXI12011.1]
GT5
  HU754_015875 (GlgA) [QXI09331.1]
GT9
  HU754_003435 (WaaF) [QXI12484.1]
  HU754_003440 (WaaC) [QXI12485.1]
GT19
  HU754_007095 (LpxB) [QXI13174.1]
GT28
  HU754_024755 (MurG) [QXI10976.1]
GT30
  HU754_003550 (WaaA) [QXI12507.1]
GT35
  HU754_002860 [QXI12373.1]
GT44
  HU754_004450 [QXI12670.1]
GT51
  HU754_003130 [QXI12425.1]
  HU754_028450 (MtgA) [QXI11669.1]
  HU754_025445 (MrcB) [QXI11099.1]
GT83
  HU754_015380 (ArnT) [QXI09235.1]
  HU754_015330 (ArnT) [QXI09226.1]
GT104
  HU754_021240 (EarP) [QXI10322.1]
GT119
  HU754_024760 (FtsW) [QXI14750.1]
  HU754_026545 (RodA) [QXI14766.1]
GT121
  HU754_018900 [QXI09891.1]
GTnc
  HU754_013810 [QXI14441.1]
  HU754_009160 (PseG) [QXI13565.1]
  HU754_021455 [QXI10363.1]
PL5
  HU754_006235 [QXI13008.1]
PL7
  HU754_028080 [QXI11596.1]
CE4
  HU754_010090 (PuuE) [QXI13742.1]
CE4+GH153
  HU754_001900 (PgaB) [QXI12196.1]
CE9
  HU754_006555 (NagA) [QXI13071.1]
CE11
  HU754_024725 (LpxC) [QXI10970.1]
AA10
  HU754_011665 [QXI14039.1]
CBM48+GH13
  HU754_015880 (TreZ) [QXI09332.1]
  HU754_015945 (GlgB) [QXI09345.1]
  HU754_015900 (GlgX) [QXI09336.1]
CBM50
  HU754_007180 [QXI14617.1]
  HU754_002455 (LysM) [QXI12298.1]
  HU754_001130 [QXI12052.1]
  HU754_003735 [QXI14589.1]

The entry described above is Pseudomonas zeae OE 48.2.